Clusters of the STRING functional association network
Organism: Phoenix dactylifera
Each line gives the genes, then the name.

LOC103703106, LOC103705855, LOC103706289, LOC103706996, LOC103708798, LOC103711689, LOC103712512, LOC103715930, LOC103717867, LOC103718481, LOC103718484, LOC103719733, LOC103720202, LOC103722026, LOC103722002, LOC103722251, LOC103722475, LOC103723760, LOC103723715, LOC103705191, LOC103701988, LOC103706740, LOC103707328, LOC103716373, LOC103715821, LOC103721734 -> Carotenoid biosynthesis, and Isopentenyl diphosphate biosynthetic process, methylerythritol 4-phosphate pathway
LOC103703106, LOC103706996, LOC103711689, LOC103712512, LOC103715930, LOC103717867, LOC103718481, LOC103720202, LOC103722026, LOC103722002, LOC103722475, LOC103723760, LOC103723715, LOC103705191, LOC103707328, LOC103716373, LOC103721734 -> Carotenoid biosynthesis
LOC103703106, LOC103706996, LOC103712512, LOC103718481, LOC103722002, LOC103722475, LOC103723760, LOC103723715, LOC103705191, LOC103707328, LOC103721734 -> Xanthophyll biosynthetic process, and Chromoplast
LOC103722002, LOC103722475, LOC103723760, LOC103723715, LOC103705191, LOC103707328 -> Carotene biosynthetic process, and Etioplast organization
LOC103703106, LOC103706996, LOC103712512, LOC103718481, LOC103721734 -> Xanthophyll biosynthetic process
LOC103711689, LOC103717867, LOC103720202, LOC103722026, LOC103716373 -> Beta-carotene isomerase activity, and Terpene catabolic process
LOC103705855, LOC103706289, LOC103708798, LOC103718484, LOC103719733, LOC103722251, LOC103701988, LOC103715821 -> Isopentenyl diphosphate biosynthetic process, methylerythritol 4-phosphate pathway, and 1-deoxy-D-xylulose-5-phosphate synthase activity
LOC103696182, LOC103698590, LOC103698657, LOC103712508, LOC103712994, LOC103713001, LOC103717739, LOC103720715, LOC103720728, LOC103698174 -> Abscisic acid metabolic process
LOC103696182, LOC103712994, LOC103717739, LOC103720715, LOC103720728 -> Apocarotenoid biosynthetic process
LOC103695966, LOC103696187, LOC103696904, LOC103697073, LOC103697115, LOC103697320, LOC103698125, LOC103698135, LOC103701815, LOC103701804, LOC103702113, LOC103702509, LOC103702932, LOC103703012, LOC103703982, LOC103704041, LOC103704527, LOC103704785, LOC103705552, LOC103706293, LOC103706570, LOC103708108, LOC103708390, LOC103708750, LOC103709366, LOC103709845, LOC103710898, LOC103710978, LOC103711850, LOC103713245, LOC103714532, LOC103714721, LOC103716185, LOC103716073, LOC103716430, LOC103717478, LOC103717841, LOC103718538, LOC103719218, LOC103720410, LOC103720941, LOC103721025, LOC103721112, LOC103723245, LOC103723232, LOC103723965, LOC103705671, LOC103712934, LOC103715052, LOC103716420, LOC103718704, LOC103697059, LOC103702743, LOC103710981, LOC103711882, LOC113463429, LOC103717703 -> Porphyrin and chlorophyll metabolism
LOC103695966, LOC103696187, LOC103696904, LOC103697073, LOC103697115, LOC103697320, LOC103698125, LOC103698135, LOC103701815, LOC103701804, LOC103702113, LOC103702509, LOC103702932, LOC103703012, LOC103703982, LOC103704041, LOC103704527, LOC103704785, LOC103705552, LOC103706293, LOC103706570, LOC103708108, LOC103708390, LOC103708750, LOC103709366, LOC103709845, LOC103710898, LOC103713245, LOC103714721, LOC103716185, LOC103716073, LOC103716430, LOC103717841, LOC103718538, LOC103719218, LOC103720410, LOC103720941, LOC103721112, LOC103723245, LOC103723232, LOC103723965, LOC103705671, LOC103712934, LOC103715052, LOC103716420, LOC103718704, LOC103697059, LOC103702743, LOC103710981, LOC103711882, LOC113463429, LOC103717703 -> Porphyrin and chlorophyll metabolism
LOC103696904, LOC103697073, LOC103697115, LOC103697320, LOC103698125, LOC103701804, LOC103702113, LOC103702509, LOC103702932, LOC103703012, LOC103703982, LOC103704041, LOC103704527, LOC103704785, LOC103706570, LOC103708108, LOC103708390, LOC103708750, LOC103709845, LOC103713245, LOC103714721, LOC103716185, LOC103716430, LOC103717841, LOC103718538, LOC103719218, LOC103720410, LOC103720941, LOC103723965, LOC103705671, LOC103712934, LOC103715052, LOC103710981, LOC113463429, LOC103717703 -> Heme metabolic process
LOC103697073, LOC103697115, LOC103697320, LOC103698125, LOC103701804, LOC103702113, LOC103702509, LOC103702932, LOC103703012, LOC103703982, LOC103704041, LOC103704527, LOC103704785, LOC103708108, LOC103708390, LOC103709845, LOC103713245, LOC103714721, LOC103716185, LOC103716430, LOC103718538, LOC103719218, LOC103720410, LOC103720941, LOC103723965, LOC103715052, LOC103710981, LOC113463429, LOC103717703 -> Heme biosynthetic process, and Magnesium chelatase activity
LOC103697073, LOC103698125, LOC103701804, LOC103702113, LOC103702932, LOC103703982, LOC103704527, LOC103708108, LOC103708390, LOC103709845, LOC103713245, LOC103716185, LOC103718538, LOC103720410, LOC103720941, LOC103723965, LOC103715052, LOC103710981, LOC113463429 -> Protoporphyrinogen IX metabolic process
LOC103701804, LOC103702113, LOC103702932, LOC103704527, LOC103713245, LOC103716185, LOC103718538, LOC103720410, LOC103720941, LOC103723965, LOC103710981 -> Protoporphyrinogen IX metabolic process
LOC103701804, LOC103704527, LOC103713245, LOC103720410, LOC103723965 -> Regulation of nitrate assimilation, and Hydroxymethylbilane synthase activity
LOC103702113, LOC103702932, LOC103716185, LOC103718538, LOC103720941 -> Coproporphyrinogen III oxidase, and Uroporphyrinogen decarboxylase (URO-D)
LOC103697073, LOC103703982, LOC103708108, LOC103708390, LOC113463429 -> glutamyl-tRNA reductase activity, and glutamate-1-semialdehyde 2,1-aminomutase activity
LOC103697115, LOC103697320, LOC103703012, LOC103704785, LOC103714721, LOC103716430, LOC103719218 -> Magnesium chelatase activity, and Ferrochelatase
LOC103696904, LOC103706570, LOC103708750, LOC103717841, LOC103705671, LOC103712934 -> Heme oxidation, and Frataxin-like domain
LOC103695966, LOC103696187, LOC103698135, LOC103705552, LOC103709366, LOC103710898, LOC103716073, LOC103721112, LOC103723232, LOC103716420, LOC103718704, LOC103697059, LOC103702743, LOC103711882 -> Porphyrin and chlorophyll metabolism
LOC103695966, LOC103705552, LOC103710898, LOC103697059, LOC103702743, LOC103711882 -> Mixed, incl. Chlorophyll(ide) b reductase activity, and Oxidoreductase activity, acting on CH or CH2 groups, with an iron-sulfur protein as acceptor
LOC103696187, LOC103698135, LOC103709366, LOC103721112, LOC103723232, LOC103716420 -> Mixed, incl. Protochlorophyllide reductase activity, and Geranylgeranyl reductase activity
LOC103697353, LOC103698493, LOC103701511, LOC103702392, LOC103702642, LOC103704014, LOC103705050, LOC103705684, LOC103706956, LOC103707905, LOC103711036, LOC103711130, LOC103711272, LOC103713036, LOC103713116, LOC103713462, LOC103716314, LOC103716861, LOC103717171, LOC103719704, LOC103720236, LOC103721193, LOC103723802, LOC103701296, LOC103711223, LOC103699401, LOC103696916, LOC103698679, LOC103714468 -> ABC1 atypical kinase-like domain, and Ubiquinone metabolic process
LOC103697353, LOC103701511, LOC103702392, LOC103702642, LOC103704014, LOC103705684, LOC103706956, LOC103707905, LOC103711036, LOC103711272, LOC103713036, LOC103713116, LOC103713462, LOC103716314, LOC103717171, LOC103719704, LOC103720236, LOC103721193, LOC103723802, LOC103701296, LOC103711223, LOC103699401, LOC103696916, LOC103714468 -> ABC1 atypical kinase-like domain, and Ubiquinone metabolic process
LOC103697353, LOC103701511, LOC103702642, LOC103705684, LOC103706956, LOC103707905, LOC103711036, LOC103711272, LOC103713116, LOC103713462, LOC103716314, LOC103717171, LOC103719704, LOC103720236, LOC103701296, LOC103711223, LOC103699401 -> Ubiquinone metabolic process, and Protein of unknown function (DUF1232)
LOC103697353, LOC103702642, LOC103705684, LOC103706956, LOC103711036, LOC103711272, LOC103713462, LOC103716314, LOC103717171, LOC103699401 -> Extrinsic component of mitochondrial inner membrane, and Ubiquinone binding
LOC103697353, LOC103702642, LOC103711036, LOC103713462, LOC103716314 -> Quinone cofactor methyltransferase activity, and Ubiquinone biosynthesis
LOC103695554, LOC103698206, LOC103701531, LOC103701532, LOC103702902, LOC103703428, LOC103703695, LOC103703673, LOC103703713, LOC103703623, LOC103703686, LOC103703704, LOC103704103, LOC103704997, LOC103705423, LOC103706668, LOC103707228, LOC103707796, LOC103708072, LOC103708473, LOC103708734, LOC103709003, LOC103709837, LOC103710903, LOC103711828, LOC103711671, LOC103712076, LOC103712293, LOC103713482, LOC103714237, LOC103715513, LOC103715814, LOC103715999, LOC103716263, LOC103717716, LOC103718541, LOC103718483, LOC103719205, LOC103719340, LOC103719517, LOC103719628, LOC103720273, LOC103720545, LOC103720776, LOC103721208, LOC103721760, LOC103721835, LOC103722051, LOC103722645, LOC103722540, LOC103722705, LOC103723605, LOC103696514, LOC103700454, LOC103698677, LOC103715816 -> Sphingolipid biosynthetic process, and sphinganine-1-phosphate aldolase activity
LOC103696556, LOC103696969, LOC103697898, LOC103698031, LOC103698040, LOC103703275, LOC103709422, LOC103711909, LOC103721155, infA -> Mixed, incl. Ribosomal protein S7p/S5e, and Translation initiation factor IF-3, N-terminal domain
LOC103695554, LOC103698206, LOC103701531, LOC103701532, LOC103702902, LOC103703428, LOC103703695, LOC103703673, LOC103703713, LOC103703623, LOC103703686, LOC103703704, LOC103704997, LOC103705423, LOC103706668, LOC103707228, LOC103707796, LOC103708072, LOC103708734, LOC103709003, LOC103709837, LOC103710903, LOC103711828, LOC103711671, LOC103713482, LOC103714237, LOC103715513, LOC103715814, LOC103715999, LOC103716263, LOC103718541, LOC103718483, LOC103719205, LOC103719340, LOC103719628, LOC103720273, LOC103720545, LOC103721208, LOC103721835, LOC103722705, LOC103696514, LOC103700454, LOC103698677 -> Sphingolipid metabolism, and Fatty acid alpha-hydroxylase activity
LOC103695554, LOC103698206, LOC103701532, LOC103702902, LOC103703428, LOC103703673, LOC103703713, LOC103703623, LOC103705423, LOC103706668, LOC103707228, LOC103707796, LOC103708072, LOC103708734, LOC103709003, LOC103711828, LOC103711671, LOC103715513, LOC103715814, LOC103716263, LOC103718483, LOC103719205, LOC103719340, LOC103720273, LOC103720545, LOC103721208, LOC103721835, LOC103722705, LOC103696514, LOC103700454, LOC103698677 -> Sphingolipid metabolism
LOC103695554, LOC103698206, LOC103701532, LOC103702902, LOC103703673, LOC103703713, LOC103703623, LOC103706668, LOC103707228, LOC103708072, LOC103708734, LOC103709003, LOC103711828, LOC103711671, LOC103715513, LOC103715814, LOC103716263, LOC103718483, LOC103719205, LOC103719340, LOC103720273, LOC103721208, LOC103721835, LOC103722705, LOC103696514, LOC103698677 -> Sphingolipid metabolism
LOC103695554, LOC103698206, LOC103702902, LOC103703623, LOC103707228, LOC103708072, LOC103708734, LOC103709003, LOC103711828, LOC103711671, LOC103715513, LOC103715814, LOC103716263, LOC103719205, LOC103721835, LOC103696514, LOC103698677 -> Sphingolipid metabolism
LOC103698206, LOC103703623, LOC103707228, LOC103708734, LOC103719205 -> Ceramidase, and Sphingolipid Delta4-desaturase (DES)
LOC103695554, LOC103715513, LOC103721835, LOC103696514, LOC103698677 -> C-palmitoyltransferase activity, and 3-keto-sphinganine metabolic process
LOC103706668, LOC103718483, LOC103719340, LOC103720273, LOC103721208 -> sphinganine-1-phosphate aldolase activity, and D-erythro-sphingosine kinase activity
LOC103696969, LOC103709422, LOC103711909, LOC103721155, infA -> Mixed, incl. Translation initiation factor IF-3, N-terminal domain, and Ribosomal protein S19
LOC103703695, LOC103703686, LOC103704997, LOC103710903, LOC103713482, LOC103714237, LOC103718541, LOC103719628 -> Fatty acid desaturase, and Fatty acid hydroxylase
LOC103708473, LOC103712076, LOC103721760, LOC103722540, LOC103723605, LOC103715816 -> Lipid kinase activity, and Lipid phosphatase activity
